One subsystem of EMBL GEMs Shewanella psychrophila WP2, a genome-scale metabolic model of Shewanella psychrophila WP2: 15 reactions and 16 genes.
The model file names no subsystems; reactions are grouped by the subsystem or pathway that their identifiers have in BiGG, VMH, KEGG or MetaCyc, so a group may be only a fragment of its pathway.

1. Allantoate amidinohydrolase  reversible, EC 3.5.3.4
   Allantoate + H2O <-> (-)-Ureidoglycolate + Urea  (cytosol)
   Genes: WP_077755560.1

2. Phosphoribosylpyrophosphate synthetase, EC 2.7.6.1
   ATP + Alpha-D-Ribose 5-phosphate <-> AMP + H+ + 5-Phospho-alpha-D-ribose 1-diphosphate  (cytosol)
   Genes: WP_077755808.1

3. ATP phosphoribosyltransferase, EC 2.4.2.17
   ATP + 5-Phospho-alpha-D-ribose 1-diphosphate -> Diphosphate + 1-(5-Phosphoribosyl)-ATP  (cytosol)
   Genes: WP_077751793.1

4. Phosphoribosyl-ATP pyrophosphatase, EC 3.6.1.31
   H2O + 1-(5-Phosphoribosyl)-ATP -> H+ + Diphosphate + 1-(5-Phosphoribosyl)-AMP  (cytosol)
   Genes: WP_077751800.1

5. Phosphoribosyl-AMP cyclohydrolase, EC 3.5.4.19
   H2O + 1-(5-Phosphoribosyl)-AMP -> 1-(5-Phosphoribosyl)-5-[(5-phosphoribosylamino)methylideneamino]imidazole-4-carboxamide  (cytosol)
   Genes: WP_077751800.1

6. 1-(5-phosphoribosyl)-5-[(5-phosphoribosylamino)methylideneamino)imidazole-4-carboxamide isomerase, EC 5.3.1.16
   1-(5-Phosphoribosyl)-5-[(5-phosphoribosylamino)methylideneamino]imidazole-4-carboxamide <-> 5-[(5-phospho-1-deoxyribulos-1-ylamino)methylideneamino]-1-(5-phosphoribosyl)imidazole-4-carboxamide  (cytosol)
   Genes: WP_077751798.1

7. Imidazole-glycerol-3-phosphate synthase, EC 4.1.3.-
   L-Glutamine + 5-[(5-phospho-1-deoxyribulos-1-ylamino)methylideneamino]-1-(5-phosphoribosyl)imidazole-4-carboxamide -> 5-Amino-1-(5-Phospho-D-ribosyl)imidazole-4-carboxamide + D-erythro-1-(Imidazol-4-yl)glycerol 3-phosphate + L-Glutamate + H+  (cytosol)
   Genes: WP_077751797.1 and WP_077751799.1

8. Imidazoleglycerol-phosphate dehydratase, EC 4.2.1.19
   D-erythro-1-(Imidazol-4-yl)glycerol 3-phosphate -> H2O + 3-(Imidazol-4-yl)-2-oxopropyl phosphate  (cytosol)
   Genes: WP_077751796.1

9. Histidinol-phosphate transaminase, EC 2.6.1.9
   L-Glutamate + 3-(Imidazol-4-yl)-2-oxopropyl phosphate -> 2-Oxoglutarate + L-Histidinol phosphate  (cytosol)
   Genes: WP_077751795.1

10. Histidinol-phosphatase, EC 3.1.3.15
   H2O + L-Histidinol phosphate -> L-Histidinol + Phosphate  (cytosol)
   Genes: WP_077751796.1

11. Histidinol dehydrogenase, EC 1.1.1.23
   H2O + L-Histidinol + 2 Nicotinamide adenine dinucleotide -> 3 H+ + L-Histidine + 2 Nicotinamide adenine dinucleotide - reduced  (cytosol)
   Genes: WP_077751794.1

12. Histidase r, EC 4.3.1.3
   L-Histidine -> Ammonium + Urocanate  (cytosol)
   Genes: WP_077753516.1 or WP_077755421.1

13. Urocanase, EC 4.2.1.49
   H2O + Urocanate -> 4-Imidazolone-5-propanoate  (cytosol)
   Genes: WP_077755422.1

14. Imidazolonepropionase, EC 3.5.2.7
   H2O + 4-Imidazolone-5-propanoate -> H+ + N-Formimidoyl-L-glutamate  (cytosol)
   Genes: WP_077750643.1 or WP_077755424.1

15. Formimidoylglutamase, EC 3.5.3.8
   H+ + H2O + N-Formimidoyl-L-glutamate -> L-Glutamate + Formamide  (cytosol)
   Genes: WP_077753272.1

Subsystem: Histidine metabolism